Carbohydrate-active enzymes of one genome, by CAZy family (locus or protein name [GenBank protein]).
Glycoside Hydrolases (GH) in 28 proteins; GlycosylTransferases (GT) in 29 proteins; Carbohydrate Esterases (CE) in 3 proteins; Carbohydrate-Binding Modules (CBM) in 12 proteins

GH1 (5): HBA50_07100 [QIP49750.1]; HBA50_09185 (AscB) [QIP50097.1]; HBA50_01365 [QIP48721.1]; HBA50_03695 (LacG) [QIP49128.1]; HBA50_00345 [QIP48544.1]
GH2+CBM71+CBM71 (1): HBA50_07995 [QIP49905.1]
GH13 (2): HBA50_04395 [QIP49260.1]; HBA50_07150 (TreC) [QIP49759.1]
GH20 (1): HBA50_01320 [QIP48714.1]
GH20+GH20 (1): HBA50_08955 [QIP50331.1]
GH23 (1): HBA50_04265 [QIP49235.1]
GH25 (1): HBA50_03740 [QIP49137.1]
GH29 (2): HBA50_01290 [QIP48709.1]; HBA50_09700 [QIP50191.1]
GH32 (1): HBA50_02205 [QIP48871.1]
GH35 (1): HBA50_09880 [QIP50226.1]
GH38 (1): HBA50_01310 [QIP48712.1]
GH73 (1): HBA50_04015 [QIP49188.1]
GH77 (1): HBA50_00585 (MalQ) [QIP48587.1]
GH92 (1): HBA50_01300 [QIP48710.1]
GH125 (1): HBA50_01305 [QIP48711.1]
GT2 (6): HBA50_06405 [QIP49630.1]; HBA50_04635 [QIP49298.1]; HBA50_09030 [QIP50070.1]; HBA50_06430 [QIP49633.1]; HBA50_06365 [QIP49623.1]; HBA50_06400 [QIP49629.1]
GT2+GT4 (1): HBA50_06385 [QIP49626.1]
GT4 (6): HBA50_06610 [QIP49665.1]; HBA50_00820 [QIP48630.1]; HBA50_06375 [QIP49625.1]; HBA50_06615 [QIP49666.1]; HBA50_07090 (GtfA) [QIP49748.1]; HBA50_06370 [QIP49624.1]
GT5 (1): HBA50_03370 (GlgA) [QIP49072.1]
GT8 (3): HBA50_07085 (GtfB) [QIP49747.1]; HBA50_03225 (GtfB) [QIP49045.1]; HBA50_07135 [QIP49757.1]
GT28 (1): HBA50_07235 [QIP49775.1]
GT35 (2): HBA50_03375 [QIP49073.1]; HBA50_00590 (GlgP) [QIP48588.1]
GT51 (3): HBA50_08310 [QIP49957.1]; HBA50_09430 [QIP50144.1]; HBA50_00915 [QIP48647.1]
GT119 (2): HBA50_06770 [QIP49695.1]; HBA50_03815 [QIP49152.1]
GT134 (1): HBA50_00825 [QIP48631.1]
GTnc (2): HBA50_00815 [QIP48629.1]; HBA50_06390 [QIP49627.1]
CE4 (1): HBA50_04955 [QIP49361.1]
CE7 (1): HBA50_09805 [QIP50212.1]
CE9 (1): HBA50_08230 (NagA) [QIP49949.1]
CBM32+GH85 (1): HBA50_08965 [QIP50060.1]
CBM34+GH13 (1): HBA50_04335 [QIP49249.1]
CBM41+CBM41+CBM48+GH13 (1): HBA50_02195 [QIP48869.1]
CBM41+CBM48+GH13 (1): HBA50_06230 (PulA) [QIP50300.1]
CBM48+GH13 (1): HBA50_03355 (GlgB) [QIP49069.1]
CBM50 (1): HBA50_00155 [QIP48506.1]
CBM50+GHnc (1): HBA50_00085 [QIP48493.1]
CBM68+CBM48+GH13 (1): HBA50_00555 (PulA) [QIP48581.1]

The entry described above is Streptococcus cristatus ATCC 51100.